L-methionine biosynthesis via de novo pathway in Permianibacter aggregans

Class: Amino-acid biosynthesis. Proteins placed by automatic annotation (unreviewed entries).

Sub-pathway: L-homoserine from L-aspartate
Step 1 of 3: aspartate kinase (EC 2.7.2.4). Genes: EV696_101175 (A0A4R6UZX0)
  L-aspartate + ATP = 4-phospho-L-aspartate + ADP [RHEA:23776]
Step 1 of 3: aspartate kinase (EC 2.7.2.4); homoserine dehydrogenase (EC 1.1.1.3). Genes: EV696_1232 (A0A4R6UD24)
  L-aspartate + ATP = 4-phospho-L-aspartate + ADP [RHEA:23776]
  L-homoserine + NAD(+) = L-aspartate 4-semialdehyde + NADH + H(+) [RHEA:15757]
  L-homoserine + NADP(+) = L-aspartate 4-semialdehyde + NADPH + H(+) [RHEA:15761]
Step 2 of 3: aspartate-semialdehyde dehydrogenase (EC 1.2.1.11). Genes: asd (EV696_101269, A0A4R6V052)
  L-aspartate 4-semialdehyde + phosphate + NADP(+) = 4-phospho-L-aspartate + NADPH + H(+) [RHEA:24284]
Step 3 of 3: homoserine dehydrogenase (EC 1.1.1.3). Genes: EV696_101341 (A0A4V3D8D7)
  L-homoserine + NAD(+) = L-aspartate 4-semialdehyde + NADH + H(+) [RHEA:15757]
  L-homoserine + NADP(+) = L-aspartate 4-semialdehyde + NADPH + H(+) [RHEA:15761]

Sub-pathway: L-methionine from L-homocysteine (MetE route)
Step 1 of 1: 5-methyltetrahydropteroyltriglutamate--homocysteine S-methyltransferase (EC 2.1.1.14). Genes: metE (EV696_101334, A0A4R6UVJ5)
  5-methyltetrahydropteroyltri-L-glutamate + L-homocysteine = tetrahydropteroyltri-L-glutamate + L-methionine [RHEA:21196]

Sub-pathway: L-methionine from L-homocysteine (MetH route)
Step 1 of 1: methionine synthase (EC 2.1.1.13). Genes: EV696_101327 (A0A4R6UZB2)
  (6S)-5-methyl-5,6,7,8-tetrahydrofolate + L-homocysteine = (6S)-5,6,7,8-tetrahydrofolate + L-methionine [RHEA:11172]

Sub-pathway: O-acetyl-L-homoserine from L-homoserine
Step 1 of 1: homoserine O-acetyltransferase (EC 2.3.1.31). Genes: metXA (EV696_101342, A0A4R6UVF3)
  L-homoserine + acetyl-CoA = O-acetyl-L-homoserine + CoA [RHEA:13701]

Not placed at a step:
Other members. Genes: EV696_101267 (A0A4R6UZ58)
